# Tryptophan metabolism - Pseudoalteromonas luteoviolacea
KEGG pathway plz00380
Organism: Pseudoalteromonas luteoviolacea (Prokaryotes > Bacteria > other Gammaproteobacteria > Pseudoalteromonas)
Genes are placed on KEGG's reference pathway by orthology. The organism may not use every step.
Class: Metabolism > Amino acid metabolism

[Reactions]
3-Hydroxy-L-kynurenine => 3-Hydroxyanthranilate. 3-Hydroxy-L-kynurenine + H2O <=> 3-Hydroxyanthranilate + L-Alanine (R02668, EC 3.7.1.3). Catalysed by kynureninase: S4054249_20335.
3-Hydroxyanthranilate => Cinnavalininate. 2 3-Hydroxyanthranilate + 4 Oxygen <=> Cinnavalininate + 2 Superoxide + 2 Hydrogen peroxide + 2 H+ (R02670, EC 1.11.1.21). Catalysed by catalase-peroxidase: S4054249_13650.
Indolepyruvate => Indole-3-acetaldehyde. Indolepyruvate <=> Indole-3-acetaldehyde + CO2 (R01974, EC 4.1.1.74). Catalysed by indolepyruvate decarboxylase: S4054249_16175, S4054249_14100.
L-Tryptophan => (Indol-3-yl)acetamide. L-Tryptophan + Oxygen <=> (Indol-3-yl)acetamide + CO2 + H2O (R00679, EC 1.13.12.3). Catalysed by tryptophan 2-monooxygenase: S4054249_10845.
L-Formylkynurenine => Formylanthranilate. L-Formylkynurenine + H2O <=> Formylanthranilate + L-Alanine (R03936, EC 3.7.1.3). Catalysed by kynureninase: S4054249_20335.
L-Kynurenine => Anthranilate. L-Kynurenine + H2O <=> Anthranilate + L-Alanine (R00987, EC 3.7.1.3). Catalysed by kynureninase: S4054249_20335.
3-Hydroxykynurenamine => 4,8-Dihydroxyquinoline. 3-Hydroxykynurenamine + Oxygen <=> 4,8-Dihydroxyquinoline + Ammonia + Hydrogen peroxide (R04907, EC 1.4.3.4). Catalysed by monoamine oxidase: S4054249_24975.
2-Oxoadipate => Glutaryl-CoA. 2-Oxoadipate + CoA + NAD+ <=> Glutaryl-CoA + CO2 + NADH + H+ (R01933, EC 1.2.1.-). Catalysed by dihydrolipoyl dehydrogenase: S4054249_02430, S4054249_23505; 2-oxoglutarate dehydrogenase E2 component (dihydrolipoamide succinyltransferase): S4054249_12075.
Crotonoyl-CoA => (S)-3-Hydroxybutanoyl-CoA. (S)-3-Hydroxybutanoyl-CoA <=> Crotonoyl-CoA + H2O (R03026, EC 4.2.1.17). Catalysed by 3-hydroxyacyl-CoA dehydrogenase / enoyl-CoA hydratase / 3-hydroxybutyryl-CoA epimerase: fadJ (S4054249_08835); 3-hydroxyacyl-CoA dehydrogenase / enoyl-CoA hydratase / 3-hydroxybutyryl-CoA epimerase / enoyl-CoA isomerase: fadB (S4054249_00050).
(S)-3-Hydroxybutanoyl-CoA => Acetoacetyl-CoA. (S)-3-Hydroxybutanoyl-CoA + NAD+ <=> Acetoacetyl-CoA + NADH + H+ (R01975, EC 1.1.1.35). Catalysed by 3-hydroxyacyl-CoA dehydrogenase / enoyl-CoA hydratase / 3-hydroxybutyryl-CoA epimerase: fadJ; 3-hydroxyacyl-CoA dehydrogenase / enoyl-CoA hydratase / 3-hydroxybutyryl-CoA epimerase / enoyl-CoA isomerase: fadB.
Acetoacetyl-CoA => Acetyl-CoA. 2 Acetyl-CoA <=> CoA + Acetoacetyl-CoA (R00238, EC 2.3.1.9). Catalysed by acetyl-CoA C-acetyltransferase: S4054249_13900.
5-Hydroxykynurenamine => 4,6-Dihydroxyquinoline. 5-Hydroxykynurenamine + H2O + Oxygen <=> 4,6-Dihydroxyquinoline + Ammonia + Hydrogen peroxide + H2O (R04908, EC 1.4.3.4). Catalysed by monoamine oxidase: S4054249_24975.
Serotonin => 5-Hydroxyindoleacetaldehyde. Serotonin + H2O + Oxygen <=> 5-Hydroxyindoleacetaldehyde + Ammonia + Hydrogen peroxide (R02908, EC 1.4.3.4). Catalysed by monoamine oxidase: S4054249_24975.
Tryptamine => Indole-3-acetaldehyde. Tryptamine + H2O + Oxygen <=> Indole-3-acetaldehyde + Ammonia + Hydrogen peroxide (R02173, EC 1.4.3.4). Catalysed by monoamine oxidase: S4054249_24975.
